One subsystem of KBase model GCF_000215995.1, a genome-scale metabolic model of Pyrococcus yayanosii CH1: 6 reactions and 2 genes.
The model file names no subsystems; reactions are grouped by the subsystem or pathway that their identifiers have in BiGG, VMH, KEGG or MetaCyc, so a group may be only a fragment of its pathway.

1. Undecaprenyl-diphospho-N-acetylmuramoyl-(N-acetylglucosamine)-L-alanyl-gamma-D-glutamyl-L-lysyl-D-alanyl-D-alanine:ammonia ligase (ADP-forming), EC 6.3.5.-
   ATP + NH3 + Undecaprenyl-diphospho-N-acetylmuramoyl-(N-acetylglucosamine)-L-alanyl-gamma-D-glutamyl-L-lysyl-D-alanyl-D-alanine → ADP + Phosphate + H+ + Undecaprenyl-diphospho-N-acetylmuramoyl-(N-acetylglucosamine)-L-alanyl-D-isoglutaminyl-L-lysyl-D-alanyl-D-alanine  (cytosol)
   Genes: glnA [PYCH_RS09260]
   KEGG R05030

2. Undecaprenyl-diphosphate phosphohydrolase, EC 3.6.1.27
   H2O + Bactoprenyl diphosphate → Phosphate + 2 H+ + Undecaprenylphosphate  (cytosol)
   KEGG R05627

3. UDPMurAc(oyl-L-Ala-D-gamma-Glu-L-Lys-D-Ala-D-Ala):undecaprenyl-phosphate phospho-N-acetylmuramoyl-pentapeptide-transferase, EC 2.7.8.13
   Undecaprenylphosphate + UDPMurAc(oyl-L-Ala-D-gamma-Glu-L-Lys-D-Ala-D-Ala) ⇌ UMP + MurAc(oyl-L-Ala-D-gamma-Glu-L-Lys-D-Ala-D-Ala)-diphospho- undecaprenol  (cytosol)
   Genes: PYCH_RS06815
   KEGG R05629

4. UDP-N-acetylmuramoyl-L-alanyl-gamma-D-glutamyl-meso-2,6-diaminopimeloyl-D-alanyl-D-alanine:undecaprenyl-phosphate phospho-N-acetylmuramoyl-pentapeptide-transferase, EC 2.7.8.13
   Undecaprenylphosphate + UDP-N-acetylmuramoyl-L-alanyl-D-glutamyl-6-carboxy-L-lysyl-D-alanyl- D-alanine ⇌ UMP + Undecaprenyl-diphospho-N-acetylmuramoyl-L-alanyl-D-glutamyl-meso-2-6-diaminopimeloyl-D-alanyl-D-alanine  (cytosol)
   Genes: PYCH_RS06815
   KEGG R05630

5. UDP-N-acetyl-D-glucosamine:undecaprenyl-diphospho-N-acetylmuramoyl-L-alanyl-gamma-D-glutamyl-meso-2,6-diaminopimeloyl-D-alanyl-D-alanine 4-beta-N-acetylglucosaminlytransferase, EC 2.4.1.227
   UDP-N-acetylglucosamine + Undecaprenyl-diphospho-N-acetylmuramoyl-L-alanyl-D-glutamyl-meso-2-6-diaminopimeloyl-D-alanyl-D-alanine → UDP + Undecaprenyl-diphospho-N-acetylmuramoyl--N-acetylglucosamine-L-ala-D-glu-meso-2-6-diaminopimeloyl-D-ala-D-ala  (cytosol)
   KEGG R05032

6. Undecaprenyl-diphospho-N-acetylmuramoyl-(N-acetylglucosamine)-, EC 6.3.1.2
   ATP + NH3 + Undecaprenyl-diphospho-N-acetylmuramoyl--N-acetylglucosamine-L-ala-D-glu-meso-2-6-diaminopimeloyl-D-ala-D-ala → ADP + Phosphate + H+ + Undecaprenyl-diphospho-N-acetylmuramoyl-(N-acetylglucosamine)-L-alanyl-D-glutaminyl-meso-2,6-diaminopimeloyl-D-alanyl-D-alanine  (cytosol)
   Genes: glnA [PYCH_RS09260]

Subsystem: Peptidoglycan biosynthesis